L-leucine biosynthesis in Methyloceanibacter methanicus

Class: Amino-acid biosynthesis. Proteins placed by automatic annotation (unreviewed entries).

Sub-pathway: L-leucine from 3-methyl-2-oxobutanoate
Step 1 of 4: 2-isopropylmalate synthase (EC 2.3.3.13). Genes: leuA (AUC68_06015, A0A1E3VZ28)
  3-methyl-2-oxobutanoate + acetyl-CoA + H2O = (2S)-2-isopropylmalate + CoA + H(+) [RHEA:21524]
Step 2 of 4: 3-isopropylmalate dehydratase (EC 4.2.1.33). Genes: leuD (AUC68_15070, A0A1E3W4I5)
  (2R,3S)-3-isopropylmalate = (2S)-2-isopropylmalate [RHEA:32287]
Step 4 of 4: branched-chain-amino-acid transaminase (EC 2.6.1.42). Genes: ilvE (AUC68_03560, A0A1E3W3V3)
  L-leucine + 2-oxoglutarate = 4-methyl-2-oxopentanoate + L-glutamate [RHEA:18321]
  L-valine + 2-oxoglutarate = 3-methyl-2-oxobutanoate + L-glutamate [RHEA:24813]
  L-isoleucine + 2-oxoglutarate = (S)-3-methyl-2-oxopentanoate + L-glutamate [RHEA:24801]
